Organism: Solimonas fluminis. Proteins placed by automatic annotation (unreviewed entries).

Sub-pathway: protein N(6)-(lipoyl)lysine from octanoyl-[acyl-carrier-protein]
Step 1 of 2: lipoyl(octanoyl) transferase (EC 2.3.1.181). Genes: lipB (C3942_06960, A0A2S5TIJ3)
  octanoyl-[ACP] + L-lysyl-[protein] = N(6)-octanoyl-L-lysyl-[protein] + holo-[ACP] + H(+) [RHEA:17665]
Step 2 of 2: lipoyl synthase (EC 2.8.1.8). Genes: lipA (C3942_03300, A0A2S5TLP4)
  [[Fe-S] cluster scaffold protein carrying a second [4Fe-4S](2+) cluster] + N(6)-octanoyl-L-lysyl-[protein] + 2 oxidized [2Fe-2S]-[ferredoxin] + 2 S-adenosyl-L-methionine + 4 H(+) = [[Fe-S] cluster scaffold protein] + N(6)-[(R)-dihydrolipoyl]-L-lysyl-[protein] + 4 Fe(3+) + 2 hydrogen sulfide + 2 5'-deoxyadenosine + 2 L-methionine + 2 reduced [2Fe-2S]-[ferredoxin] [RHEA:16585]

Pathway: protein lipoylation via endogenous pathway (protein modification) in Solimonas fluminis.
